Organism: Micromonospora sagamiensis. Proteins placed by automatic annotation (unreviewed entries).

Sub-pathway: 2-oxobutanoate from pyruvate
Step 1 of 3: (R)-citramalate synthase (EC 2.3.3.21). Genes: JD81_04357 (A0A562WKU6)
  pyruvate + acetyl-CoA + H2O = (3R)-citramalate + CoA + H(+) [RHEA:19045]

Sub-pathway: L-isoleucine from 2-oxobutanoate
Step 1 of 4: acetolactate synthase (EC 2.2.1.6). Genes: JD81_04369 (A0A562WKI3), JD81_04370 (A0A562WL93)
  2 pyruvate + H(+) = (2S)-2-acetolactate + CO2 [RHEA:25249]
Step 2 of 4: ketol-acid reductoisomerase (NADP(+)) (EC 1.1.1.86); ketol-acid reductoisomerase [NAD(P)(+)] (EC 1.1.1.383). Genes: ilvC (JD81_04368, A0A562WKI4)
  (2R)-2,3-dihydroxy-3-methylbutanoate + NADP(+) = (2S)-2-acetolactate + NADPH + H(+) [RHEA:22068]
  (2R,3R)-2,3-dihydroxy-3-methylpentanoate + NADP(+) = (S)-2-ethyl-2-hydroxy-3-oxobutanoate + NADPH + H(+) [RHEA:13493]
Step 3 of 4: dihydroxy-acid dehydratase (EC 4.2.1.9). Genes: ilvD (JD81_04372, A0A562WKK3)
  (2R)-2,3-dihydroxy-3-methylbutanoate = 3-methyl-2-oxobutanoate + H2O [RHEA:24809]
  (2R,3R)-2,3-dihydroxy-3-methylpentanoate = (S)-3-methyl-2-oxopentanoate + H2O [RHEA:27694]
Step 4 of 4: branched-chain-amino-acid transaminase (EC 2.6.1.42). Genes: JD81_04362 (A0A562WKJ1)
  L-leucine + 2-oxoglutarate = 4-methyl-2-oxopentanoate + L-glutamate [RHEA:18321]
  L-valine + 2-oxoglutarate = 3-methyl-2-oxobutanoate + L-glutamate [RHEA:24813]
  L-isoleucine + 2-oxoglutarate = (S)-3-methyl-2-oxopentanoate + L-glutamate [RHEA:24801]

Pathway: L-isoleucine biosynthesis (amino-acid biosynthesis) in Micromonospora sagamiensis.
